Organism: Actinokineospora iranica. Proteins placed by automatic annotation (unreviewed entries).

Other members. Genes: SAMN05216174_104191 (A0A1G6P9Z1)

Pathway: L-phenylalanine degradation (amino-acid degradation) in Actinokineospora iranica.
